L-serine biosynthesis in Aedoeadaptatus ivorii

Class: Amino-acid biosynthesis. Proteins placed by automatic annotation (unreviewed entries).

Sub-pathway: L-serine from 3-phospho-D-glycerate
Step 1 of 3: phosphoglycerate dehydrogenase (EC 1.1.1.95); 2-oxoglutarate reductase (EC 1.1.1.399). Genes: serA (NCTC13079_00269, A0A448UZY0)
  (2R)-3-phosphoglycerate + NAD(+) = 3-phosphooxypyruvate + NADH + H(+) [RHEA:12641]
  (R)-2-hydroxyglutarate + NAD(+) = 2-oxoglutarate + NADH + H(+) [RHEA:49612]
Step 2 of 3: phosphoserine transaminase (EC 2.6.1.52). Genes: serC (NCTC13079_00268, A0A448V0C1)
  O-phospho-L-serine + 2-oxoglutarate = 3-phosphooxypyruvate + L-glutamate [RHEA:14329]
  4-(phosphooxy)-L-threonine + 2-oxoglutarate = (R)-3-hydroxy-2-oxo-4-phosphooxybutanoate + L-glutamate [RHEA:16573]
